Organism: Anaeromicropila herbilytica TB5, genome GCF_016591975.1 (Clostridia); 9 of 15 orthologous groups of one pathway present.

- AccA, Acetyl-CoA carboxylase alpha subunit (COG0825; EC 6.4.1.2): bsdtb5_RS00155 (WP_271714038.1, 311 aa)
  hydrogencarbonate + acetyl-CoA + ATP = malonyl-CoA + ADP + phosphate + H(+)
- AccB, Biotin carboxyl carrier protein (COG0511): bsdtb5_RS00135 (WP_271714034.1, 167 aa)
- AccD, Acetyl-CoA carboxylase beta subunit (COG0777; EC 6.4.1.2): bsdtb5_RS00150 (WP_271714037.1, 320 aa), bsdtb5_RS19875 (WP_271713692.1, 568 aa)
  hydrogencarbonate + acetyl-CoA + ATP = malonyl-CoA + ADP + phosphate + H(+)
- FabD, Malonyl CoA-acyl carrier protein transacylase (COG0331; EC 2.3.1.39): bsdtb5_RS00120 (WP_271714031.1, 314 aa), bsdtb5_RS19865 (WP_271713690.1, 309 aa)
  holo-[ACP] + malonyl-CoA = malonyl-[ACP] + CoA
- FabH, 3-oxoacyl-[acyl-carrier-protein] synthase III (COG0332; EC 2.3.1.41;EC 2.3.1.180): bsdtb5_RS00110 (WP_271714029.1, 321 aa)
  a fatty acyl-[ACP] + malonyl-[ACP] + H(+) = a 3-oxoacyl-[ACP] + holo-[ACP] + CO2; malonyl-[ACP] + acetyl-CoA + H(+) = 3-oxobutanoyl-[ACP] + CO2 + CoA
- FabG, 3-oxoacyl-[acyl-carrier-protein] reductase (COG1028; EC 1.1.1.100): bsdtb5_RS00125 (WP_271714032.1, 246 aa), bsdtb5_RS01040 (WP_271714202.1, 276 aa), bsdtb5_RS03435 (WP_271714657.1, 253 aa), bsdtb5_RS11860 (WP_271712196.1, 282 aa), bsdtb5_RS12435 (WP_271712306.1, 289 aa), bsdtb5_RS18025 (WP_271713351.1, 255 aa), bsdtb5_RS19160 (WP_271713558.1, 256 aa), bsdtb5_RS19835 (WP_271713684.1, 243 aa), bsdtb5_RS19895 (WP_271713696.1, 258 aa)
  a (3R)-hydroxyacyl-[ACP] + NADP(+) = a 3-oxoacyl-[ACP] + NADPH + H(+)
- FabA, 3-hydroxymyristoyl/3-hydroxydecanoyl-[acyl carrier protein] dehydratase (COG0764; EC 4.2.1.59): bsdtb5_RS00140 (WP_271714035.1, 140 aa)
  a (3R)-hydroxyacyl-[ACP] = a (2E)-enoyl-[ACP] + H2O
- FabB, 3-oxoacyl-[acyl-carrier-protein] synthase (COG0304; EC 2.3.1.41): bsdtb5_RS00130 (WP_271714033.1, 411 aa)
  a fatty acyl-[ACP] + malonyl-[ACP] + H(+) = a 3-oxoacyl-[ACP] + holo-[ACP] + CO2
- AcpP, Acyl carrier protein (COG0236): bsdtb5_RS00115 (WP_271714030.1, 76 aa), bsdtb5_RS00500 (WP_271714103.1, 608 aa), bsdtb5_RS13670 (WP_271716109.1, 76 aa)
Not found in this genome: AccC (COG0439), FabI (COG0623), PaaJ (COG0183), FadB (COG1250), CaiD (COG1024), CaiA (COG1960)

Pathway or system: Fatty acids biosynthesis.
